L-methionine biosynthesis via de novo pathway in Streptococcus acidominimus

Class: Amino-acid biosynthesis. Proteins placed by automatic annotation (unreviewed entries).

Sub-pathway: L-homoserine from L-aspartate
Step 1 of 3: aspartate kinase (EC 2.7.2.4). Genes: BU200_06615 (A0A1Q8ECP6)
  L-aspartate + ATP = 4-phospho-L-aspartate + ADP [RHEA:23776]
Step 2 of 3: aspartate-semialdehyde dehydrogenase (EC 1.2.1.11). Genes: asd (BU200_09060, A0A1Q8EBD8)
  L-aspartate 4-semialdehyde + phosphate + NADP(+) = 4-phospho-L-aspartate + NADPH + H(+) [RHEA:24284]
Step 3 of 3: homoserine dehydrogenase (EC 1.1.1.3). Genes: BU200_00240 (A0A1Q8EG91)
  L-homoserine + NADP(+) = L-aspartate 4-semialdehyde + NADPH + H(+) [RHEA:15761]

Sub-pathway: L-methionine from L-homocysteine (MetE route)
Step 1 of 1: 5-methyltetrahydropteroyltriglutamate--homocysteine S-methyltransferase (EC 2.1.1.14). Genes: metE (BU200_05950, A0A1Q8ECZ2)
  5-methyltetrahydropteroyltri-L-glutamate + L-homocysteine = tetrahydropteroyltri-L-glutamate + L-methionine [RHEA:21196]

Sub-pathway: O-acetyl-L-homoserine from L-homoserine
Step 1 of 1: homoserine O-acetyltransferase (EC 2.3.1.31). Genes: metAA (BU200_04100, A0A1Q8EE84)
  L-homoserine + acetyl-CoA = O-acetyl-L-homoserine + CoA [RHEA:13701]
